MapMan bin: Protein biosynthesis > aminoacyl-tRNA synthetase activities > glutamyl-tRNA-dependent amidotransferase complex > component GatB
Species: Coffea canephora
Database: MapMan bin assignment (PLAZA 5.0)
Identifier: 17.2.8.2
Parent bin: Protein biosynthesis > aminoacyl-tRNA synthetase activities > glutamyl-tRNA-dependent amidotransferase complex

Genes assigned to this bin (2):
- Cc01_g12830
- Cc03_g06440
